Phenylalanine metabolism in Sphingobium amiense NBRC 102518
Subsystem of AGORA2 Sphingobium amiense NBRC 102518, a genome-scale metabolic model of Sphingobium amiense NBRC 102518, version 2.01. It holds 14 reactions and 14 genes.

reaction | equation | compartment | EC | gene rule | PMID
DDPA: 3-deoxy-D-arabino-heptulosonate 7-phosphate synthetase | D-Erythrose 4-phosphate + H2O + Phosphoenolpyruvate => 2-Dehydro-3-deoxy-D-arabino-heptonate 7-phosphate + phosphate | cytosol | 4.1.2.15 | unknown gene and SAM01S_RS01925 and unknown gene | -
DHQS: 3-dehydroquinate synthase | 2-Dehydro-3-deoxy-D-arabino-heptonate 7-phosphate => 3-Dehydroquinate + phosphate | cytosol | 4.2.3.4 | SAM01S_RS07710 | -
DHQTi: 3-dehydroquinate dehydratase, irreversible | 3-Dehydroquinate => 3-Dehydroshikimate + H2O | cytosol | 4.2.1.10 | SAM01S_RS19615 | -
SHK3Dr: shikimate dehydrogenase | 3-Dehydroshikimate + H+ + NADPH <=> NADP+ + Shikimate | cytosol | 1.1.1.25 | SAM01S_RS11090 | -
SHKK: shikimate kinase | ATP + Shikimate => ADP + H+ + Shikimate 5-phosphate | cytosol | 2.7.1.71 | SAM01S_RS07705 | -
PSCVT: 3-phosphoshikimate 1-carboxyvinyltransferase | Phosphoenolpyruvate + Shikimate 5-phosphate <=> 5-O-(1-Carboxyvinyl)-3-phosphoshikimate + phosphate | cytosol | 2.5.1.19 | SAM01S_RS02580 | -
CHORS: chorismate synthase | 5-O-(1-Carboxyvinyl)-3-phosphoshikimate => chorismate + phosphate | cytosol | 4.2.3.5 | SAM01S_RS01860 | -
LARGNAT: L-arogenate:2-oxoglutarate aminotransferase | L-Arogenate + Oxaloacetate <=> L-aspartate + Prephenate | cytosol | 2.6.1.57 | (SAM01S_RS17775 or SAM01S_RS17770) or SAM01S_RS00325 | -
PPNDH: prephenate dehydratase | H+ + Prephenate => CO2 + H2O + keto-phenylpyruvate | cytosol | 4.2.1.51 | SAM01S_RS09830 | -
PHETA1: Phenylalanine Transaminase | 2-Oxoglutarate + L-phenylalanine <=> L-glutamate + keto-phenylpyruvate | cytosol | 2.6.1.1, 2.6.1.42, 2.6.1.5, 2.6.1.57, 2.6.1.58, 2.6.1.9 | (SAM01S_RS00325 and SAM01S_RS00325) or (SAM01S_RS17770 or SAM01S_RS17775) | -
PPOR: Phenylpyruvate:Oxygen Oxidoreductase (Hydroxylating, Decarboxylating) | O2 + keto-phenylpyruvate => 2-Hydroxyphenylacetate + CO2 | cytosol | 1.13.11.27 | SAM01S_RS10630 | -
PHE4MO: L-Phenylalanine,tetrahydrobiopterin:oxygen oxidoreductase | O2 + L-phenylalanine + 5,6,7,8-tetrahydrobiopterin => 6,7-dihydrobiopterin + H2O + L-tyrosine | cytosol | 1.14.16.1 | SAM01S_RS10635 | -
PHETHPTOX2: L-Phenylalanine, Tetrahydrobiopterin:Oxygen Oxidoreductase (4-Hydroxylating) | O2 + L-phenylalanine + 5,6,7,8-tetrahydrobiopterin => 4a-hydroxytetrahydrobiopterin + L-tyrosine | cytosol | - | SAM01S_RS10635 | -
QUIDH: Quinate:pyrroloquinoline-quinone 5-oxidoreductase | Pyrroloquinoline-quinone + Quinate => 3-Dehydroquinate + Reduced pyrroloquinoline-quinone | cytosol | 1.1.99.25 | SAM01S_RS13755 | -

Genes: SAM01S_RS01860, SAM01S_RS01925, SAM01S_RS07710, SAM01S_RS19615, SAM01S_RS17775, SAM01S_RS17770, SAM01S_RS00325, SAM01S_RS10635, SAM01S_RS09830, SAM01S_RS10630, SAM01S_RS02580, SAM01S_RS13755, SAM01S_RS11090, SAM01S_RS07705